One subsystem of AGORA2 Lactobacillus gasseri ERR1204024, a genome-scale metabolic model of Lactobacillus gasseri ERR1204024, version 2.01: 7 reactions and 3 genes.
Reactions are grouped by the subsystem they have in other AGORA2 strains.

1. 2-Acetolactate pyruvate-lyase (carboxylating), EC 2.2.1.6
   (S)-2-Acetolactate + Thiamine diphosphate ⇌ Hydroxy ethyl Thiamin diphosphate + Pyruvate  (cytoplasm)
   Genes: ERR1204024.contigs.RAST.CDS.952 or ERR1204024.contigs.RAST.CDS.953

2. pyruvatethiamin diphosphate acetaldehydetransferase, EC 2.2.1.6
   H+ + Pyruvate + Thiamine diphosphate → CO2 + Hydroxy ethyl Thiamin diphosphate  (cytoplasm)
   Genes: ERR1204024.contigs.RAST.CDS.953 or ERR1204024.contigs.RAST.CDS.952

3. Leucine Transaminase, EC 2.6.1.42, 2.6.1.6, 2.6.1.67
   2-Oxoglutarate + L-leucine ⇌ 4-methyl-2-oxopentanoate + L-glutamate  (cytoplasm)

4. 2-oxoisovalerate dehydrogenase (acylating; 4-methyl-2-oxopentaoate), EC 1.2.1.25
   4-methyl-2-oxopentanoate + CoA + NAD+ ⇌ CO2 + Isovaleryl-CoA + NADH  (cytoplasm)

5. ile-L[c]:nad[c]+ oxidoreductase(deaminating), EC 1.4.1.9
   H2O + L-isoleucine + NAD+ ⇌ 3-methyl-2-oxopentanoate + H+ + NADH + Ammonium  (cytoplasm)

6. 2-oxoisovalerate dehydrogenase (acylating; 3-methyl-2-oxopentanoate), EC 1.2.1.25
   3-methyl-2-oxopentanoate + CoA + NAD+ → 2-methylbutanoyl-CoA(4-) + CO2 + NADH  (cytoplasm)

7. 2-Methylacetyl-CoA thiolase, EC 2.3.1.16
   2-methylacetoacetyl-CoA(4-) + CoA → Acetyl-CoA + Propanoyl-CoA  (cytoplasm)
   Genes: ERR1204024.contigs.RAST.CDS.308

Subsystem: Valine, leucine, and isoleucine metabolism